Organism: Bacillus velezensis FZB42. Proteins placed by automatic annotation (unreviewed entries).

Sub-pathway: glutaryl-CoA from L-lysine
Step 6 of 6: dihydrolipoyllysine-residue succinyltransferase (EC 2.3.1.61). Genes: odhB (RBAM_019120, A7Z5J8)
  N(6)-[(R)-dihydrolipoyl]-L-lysyl-[protein] + succinyl-CoA = N(6)-[(R)-S(8)-succinyldihydrolipoyl]-L-lysyl-[protein] + CoA [RHEA:15213]

Pathway: L-lysine degradation via saccharopine pathway (amino-acid degradation) in Bacillus velezensis FZB42.
